Fatty acid biosynthesis in Acetobacter lovaniensis

Class: Lipid metabolism. Proteins placed by automatic annotation (unreviewed entries).

Member: enoyl-[acyl-carrier-protein] reductase (NADH) (EC 1.3.1.9). Genes: HNR55_000144 (A0A841QBC7)
  a 2,3-saturated acyl-[ACP] + NAD(+) = a (2E)-enoyl-[ACP] + NADH + H(+) [RHEA:10240]
Member: beta-ketoacyl-[acyl-carrier-protein] synthase III (EC 2.3.1.180). Genes: fabH (HNR55_001070, A0A841QDI6)
  malonyl-[ACP] + acetyl-CoA + H(+) = 3-oxobutanoyl-[ACP] + CO2 + CoA [RHEA:12080]
Member: 3-oxoacyl-[acyl-carrier-protein] reductase (EC 1.1.1.100). Genes: HNR55_000112 (A0A841QAK1)
  a (3R)-hydroxyacyl-[ACP] + NADP(+) = a 3-oxoacyl-[ACP] + NADPH + H(+) [RHEA:17397]
Member: beta-ketoacyl-[acyl-carrier-protein] synthase I (EC 2.3.1.41); beta-ketoacyl-[acyl-carrier-protein] synthase II (EC 2.3.1.179). Genes: HNR55_000114 (A0A841QB97)
  a fatty acyl-[ACP] + malonyl-[ACP] + H(+) = a 3-oxoacyl-[ACP] + holo-[ACP] + CO2 [RHEA:22836]
  (9Z)-hexadecenoyl-[ACP] + malonyl-[ACP] + H(+) = 3-oxo-(11Z)-octadecenoyl-[ACP] + holo-[ACP] + CO2 [RHEA:55040]
Other members. Genes: acpP (HNR55_000113, A0A841QBI1), HNR55_001633 (A0A841QF83)
